Pyrimidine Deoxyribonucleosides Degradation (SMP0503378)

Organism: Vibrio fluvialis PG41
Category: Metabolite Pathway / Metabolic
Propagated by homology from SMP0002075

Reactions among these elements
1. Deoxycytidine + Water + Hydrogen Ion => Ammonium + Deoxyuridine; enzyme: cytidine deaminase

Proteins
Anthranilate phosphoribosyltransferase; Cytidine deaminase

Genes in the diagram
L910_0438, L910_4428, trpD

Compounds and other labels in the diagram
Ammonium; Anthranilate phosphoribosyltransferase; Deoxycytidine; Deoxyribose 1-phosphate; Deoxyuridine; Thymidine; Thymine; Uracil

Description
The degradation of deoxycytidine starts with deoxycytidine being introduced into the cytosol through either a nupG or nupC symporter. Once inside, it can can be degrade through water,a hydrogen ion and a deoxycytidien deaminsa resultin in the release of a ammonium and a a deoxyuridine. The deoxyuridine is then degraded through a uracil phosphorylase resulting in the release of a deoxyribose 1-phosphate and a uracil. The degradation of thymidine starts with thymidine being introduced into the cytosol through either a nupG or nupC symporter. Thymidine is then degrades through a phosphorylase resulting in the release of a thymine and a deoxyribose 1-phosphate.